A KEGG organism pathway
Organism: Marinobacter shengliensis (Prokaryotes > Bacteria > other Gammaproteobacteria > Marinobacter)
Derived from the reference map by orthology, which does not show that the pathway is active here.

Reaction sequence 1:
Step 1: D-Fructose 6-phosphate + D-Glyceraldehyde 3-phosphate <=> D-Erythrose 4-phosphate + D-Xylulose 5-phosphate (R01067, EC 2.2.1.1). Catalysed by transketolase: tktA (MAALD49_30310).
Step 2: D-Erythrose 4-phosphate + D-Fructose 6-phosphate <=> Sedoheptulose 7-phosphate + D-Glyceraldehyde 3-phosphate. Sedoheptulose 7-phosphate + D-Glyceraldehyde 3-phosphate <=> D-Erythrose 4-phosphate + D-Fructose 6-phosphate (R08575, EC 2.2.1.2). Catalysed by transaldolase: tal (MAALD49_15080).
Step 3: Sedoheptulose 7-phosphate + D-Glyceraldehyde 3-phosphate <=> D-Ribose 5-phosphate + D-Xylulose 5-phosphate (R01641, EC 2.2.1.1). Catalysed by transketolase: tktA.
Step 4: D-Xylulose 5-phosphate <=> D-Ribulose 5-phosphate. D-Ribulose 5-phosphate <=> D-Xylulose 5-phosphate (R01529, EC 5.1.3.1). Catalysed by ribulose-phosphate 3-epimerase: MAALD49_34970.
Step 5: D-Ribulose 5-phosphate <=> D-Ribose 5-phosphate. D-Ribose 5-phosphate <=> D-Ribulose 5-phosphate (R01056, EC 5.3.1.6). Catalysed by ribose 5-phosphate isomerase A: rpiA (MAALD49_34040).

Reaction sequence 2:
Step 1: beta-D-Glucose 6-phosphate => D-Glucono-1,5-lactone 6-phosphate. beta-D-Glucose 6-phosphate + NADP+ <=> D-Glucono-1,5-lactone 6-phosphate + NADPH + H+ (R02736, EC 1.1.1.363, 1.1.1.49). Catalysed by glucose-6-phosphate 1-dehydrogenase: zwf (MAALD49_15900).
Step 2: D-Glucono-1,5-lactone 6-phosphate => 6-Phospho-D-gluconate. D-Glucono-1,5-lactone 6-phosphate + H2O <=> 6-Phospho-D-gluconate (R02035, EC 3.1.1.31). Catalysed by 6-phosphogluconolactonase: pgl (MAALD49_15910).
Step 3: 6-Phospho-D-gluconate => 2-Dehydro-3-deoxy-6-phospho-D-gluconate. 6-Phospho-D-gluconate <=> 2-Dehydro-3-deoxy-6-phospho-D-gluconate + H2O (R02036, EC 4.2.1.12). Catalysed by phosphogluconate dehydratase: edd (MAALD49_15950).
Step 4: 2-Dehydro-3-deoxy-6-phospho-D-gluconate <=> D-Glyceraldehyde 3-phosphate + Pyruvate (R05605, EC 4.1.2.14). Catalysed by 2-dehydro-3-deoxyphosphogluconate aldolase / (4S)-4-hydroxy-2-oxoglutarate aldolase: eda (MAALD49_15920).

Reaction sequence 3 (genes listed for only part of it):
Step 1: beta-D-Glucose 6-phosphate => D-Glucono-1,5-lactone 6-phosphate. Reaction R02736 (zwf), as in step 1 of reaction sequence 2. Alternatively: beta-D-Glucose 6-phosphate + NAD+ <=> D-Glucono-1,5-lactone 6-phosphate + NADH + H+ (R10907, EC 1.1.1.363). Catalysed by glucose-6-phosphate 1-dehydrogenase: zwf.
Step 2: D-Glucono-1,5-lactone 6-phosphate => 6-Phospho-D-gluconate. Reaction R02035 (pgl), as in step 2 of reaction sequence 2.
Step 3: 6-Phospho-D-gluconate => D-Ribulose 5-phosphate. Reaction R01528 or R10221. No gene is listed for this step.
Step 4: D-Ribulose 5-phosphate <=> D-Xylulose 5-phosphate. Reaction R01529 (MAALD49_34970), as in step 4 of reaction sequence 1.
Step 5: From the product of step 3: D-Ribulose 5-phosphate <=> D-Ribose 5-phosphate. Reaction R01056 (rpiA), as in step 5 of reaction sequence 1.
Step 6: D-Ribose 5-phosphate + D-Xylulose 5-phosphate <=> Sedoheptulose 7-phosphate + D-Glyceraldehyde 3-phosphate. Reaction R01641 (tktA), as in step 3 of reaction sequence 1.
Step 7: Sedoheptulose 7-phosphate + D-Glyceraldehyde 3-phosphate <=> D-Erythrose 4-phosphate + D-Fructose 6-phosphate. Reaction R08575 (tal), as in step 2 of reaction sequence 1.
Step 8: D-Erythrose 4-phosphate + D-Xylulose 5-phosphate <=> D-Fructose 6-phosphate + D-Glyceraldehyde 3-phosphate. Reaction R01067 (tktA), as in step 1 of reaction sequence 1.
Step 9: D-Fructose 6-phosphate <=> alpha-D-Glucose 6-phosphate. alpha-D-Glucose 6-phosphate <=> D-Fructose 6-phosphate (R13199, EC 5.3.1.9). Catalysed by glucose-6-phosphate isomerase: pgi (MAALD49_06430).
Step 10: alpha-D-Glucose 6-phosphate <=> beta-D-Glucose 6-phosphate (R02739, EC 5.3.1.9). Catalysed by glucose-6-phosphate isomerase: pgi.

Reaction sequence 4 (genes listed for only part of it):
Step 1: D-Ribulose 5-phosphate + Formaldehyde <=> D-arabino-Hex-3-ulose 6-phosphate. Reaction R05338. No gene is listed for this step.
Step 2: D-arabino-Hex-3-ulose 6-phosphate <=> D-Fructose 6-phosphate. Reaction R05339. No gene is listed for this step.
Step 3: D-Fructose 6-phosphate => D-Fructose 1,6-bisphosphate. ATP + D-Fructose 6-phosphate <=> ADP + D-Fructose 1,6-bisphosphate (R00756, EC 2.7.1.11). Catalysed by ATP-dependent phosphofructokinase / diphosphate-dependent phosphofructokinase: pfp (MAALD49_09470).
Step 4: D-Fructose 1,6-bisphosphate <=> D-Glyceraldehyde 3-phosphate. D-Fructose 1,6-bisphosphate <=> Glycerone phosphate + D-Glyceraldehyde 3-phosphate (R01068, EC 4.1.2.13). Catalysed by fructose-bisphosphate aldolase, class I: MAALD49_22780; fructose-bisphosphate aldolase, class II: MAALD49_30280.

Further reactions:
* D-Ribose 5-phosphate <=> 5-Phospho-alpha-D-ribose 1-diphosphate. ATP + D-Ribose 5-phosphate <=> AMP + 5-Phospho-alpha-D-ribose 1-diphosphate (R01049, EC 2.7.6.1). Catalysed by ribose-phosphate pyrophosphokinase: prs (MAALD49_09780).
* D-Fructose 6-phosphate <=> D-Fructose 1,6-bisphosphate. Diphosphate + D-Fructose 6-phosphate <=> Orthophosphate + D-Fructose 1,6-bisphosphate (R00764, EC 2.7.1.90). Catalysed by ATP-dependent phosphofructokinase / diphosphate-dependent phosphofructokinase: pfp.
* alpha-D-Glucose 6-phosphate <=> beta-D-Fructose 6-phosphate (R02740, EC 5.3.1.9). Catalysed by glucose-6-phosphate isomerase: pgi.
* alpha-D-Ribose 1-phosphate <=> D-Ribose 5-phosphate (R01057, EC 5.4.2.2). Catalysed by phosphomannomutase / phosphoglucomutase: MAALD49_35430.

Name of this pathway: Pentose phosphate pathway - Marinobacter shengliensis
KEGG pathway mshe00030
Class: Metabolism > Carbohydrate metabolism

The pentose phosphate pathway is a process of glucose turnover that produces NADPH as reducing equivalents and pentoses as essential parts of nucleotides. There are two different phases in the pathway. One is irreversible oxidative phase in which glucose-6P is converted to ribulose-5P by oxidative decarboxylation, and NADPH is generated. The other is reversible non-oxidative phase in which phosphorylated sugars are interconverted to generate xylulose-5P, ribulose-5P, and ribose-5P. Phosphoribosyl pyrophosphate (PRPP) formed from ribose-5P is an activated compound used in the biosynthesis of histidine and purine/pyrimidine nucleotides. This pathway map also shows the Entner-Doudoroff pathway where 6-P-gluconate is dehydrated and then cleaved into pyruvate and glyceraldehyde-3P.

Modules complete in this genome:
* PRPP biosynthesis, ribose-5P => PRPP (M00005)
* Pentose phosphate pathway, non-oxidative phase, fructose-6P => ribose-5P (M00007)
* Entner-Doudoroff pathway, glucose-6P => glyceraldehyde-3P + pyruvate (M00008)
